A KEGG organism pathway
Organism: Sinocyclocheilus grahami (golden-line barbel) (Eukaryotes > Animals > Fishes > Cypriniformes)
Genes are placed on KEGG's reference pathway by orthology. The organism may not use every step.

## Reactions
  Phenylpyruvate <=> L-Phenylalanine. L-Phenylalanine + 2-Oxoglutarate <=> Phenylpyruvate + L-Glutamate (R00694, EC 2.6.1.1, 2.6.1.5). Catalysed by tyrosine aminotransferase: 107559814, tat (107587016); aspartate aminotransferase, cytoplasmic: got1l1 (107569578), 107586067, 107601049; aspartate aminotransferase, mitochondrial: 107557508, 107583854, 107596461, got2a (107596935).
  3-(4-Hydroxyphenyl)pyruvate <=> L-Tyrosine. L-Tyrosine + 2-Oxoglutarate <=> 3-(4-Hydroxyphenyl)pyruvate + L-Glutamate (R00734, EC 2.6.1.1, 2.6.1.5). Catalysed by tyrosine aminotransferase: 107559814, tat; aspartate aminotransferase, cytoplasmic: got1l1, 107586067, 107601049; aspartate aminotransferase, mitochondrial: 107557508, 107583854, 107596461, got2a.
  L-Phenylalanine => Phenylpyruvate. L-Phenylalanine + H2O + Oxygen <=> Phenylpyruvate + Ammonia + Hydrogen peroxide (R00689, EC 1.4.3.2). Catalysed by L-amino-acid oxidase: 107586302, 107601700.
  L-Phenylalanine => L-Tyrosine. Tetrahydrobiopterin + L-Phenylalanine + Oxygen <=> Dihydrobiopterin + L-Tyrosine + H2O (R01795, EC 1.14.16.1). Catalysed by phenylalanine-4-hydroxylase: pah (107587527), 107590936.
  L-Tyrosine => 3-(4-Hydroxyphenyl)pyruvate. L-Tyrosine + H2O + Oxygen <=> 3-(4-Hydroxyphenyl)pyruvate + Ammonia + Hydrogen peroxide (R00729, EC 1.4.3.2). Catalysed by L-amino-acid oxidase: 107586302, 107601700.

This pathway is Phenylalanine, tyrosine and tryptophan biosynthesis - Sinocyclocheilus grahami (golden-line barbel).
KEGG pathway sgh00400
Class: Metabolism > Amino acid metabolism
